1-deoxy-D-xylulose 5-phosphate biosynthesis in Bifidobacterium felsineum

Class: Metabolic intermediate biosynthesis. Proteins placed by automatic annotation (unreviewed entries).

Other members. Genes: CSQ86_07265 (A0A2M9HJA4)
